One subsystem of Roseitalea-porphyridii (paromita98/RECONSTRUCTION-OF-GENOME-SCALE-METABOLIC-MODEL), a genome-scale metabolic model of Roseitalea porphyridii: 4 reactions.

- ATP + Cob(I)yrinate diamide <=> Triphosphate + Adenosyl cobyrinate diamide in the cytosol. ATP:cob(I)yrinic acid-a,c-diamide Cobeta-adenosyltransferase (EC 2.5.1.17), no gene assigned.
- ATP + Cobinamide <=> Triphosphate + Adenosyl cobinamide in the cytosol. ATP:cobinamide Cobeta-adenosyltransferase (EC 2.5.1.17), no gene assigned.
- ATP + Cbl <=> Triphosphate + Calomide in the cytosol. ATP:cob(I)alamin Co-beta-adenosyltransferase (EC 2.5.1.17), no gene assigned.
- H2O + ATP + Cbl => PPi + Phosphate + H+ + Calomide in the cytosol. cob(I)alamin adenosyltransferase (EC 2.5.1.17), no gene assigned.

Subsystem: adenosylcobalamin salvage from cobalamin